D-alanine biosynthesis in Peribacillus simplex

Class: Amino-acid biosynthesis. Proteins placed by automatic annotation (unreviewed entries).

Sub-pathway: D-alanine from L-alanine
Step 1 of 1: alanine racemase (EC 5.1.1.1). Genes: AS888_09875 (A0A109MTU3)
  L-alanine = D-alanine [RHEA:20249]
